(R)-pantothenate biosynthesis in Luteimonas wenzhouensis

Class: Cofactor biosynthesis. Proteins placed by automatic annotation (unreviewed entries).

Sub-pathway: (R)-pantoate from 3-methyl-2-oxobutanoate
Step 1 of 2: 3-methyl-2-oxobutanoate hydroxymethyltransferase (EC 2.1.2.11). Genes: panB (FQY79_03910, A0A5C5U3H8)
  (6R)-5,10-methylene-5,6,7,8-tetrahydrofolate + 3-methyl-2-oxobutanoate + H2O = 2-dehydropantoate + (6S)-5,6,7,8-tetrahydrofolate [RHEA:11824]
Step 2 of 2: 2-dehydropantoate 2-reductase (EC 1.1.1.169). Genes: panE (FQY79_10440, A0A5C5TVS9)
  (R)-pantoate + NADP(+) = 2-dehydropantoate + NADPH + H(+) [RHEA:16233]

Sub-pathway: (R)-pantothenate from (R)-pantoate and beta-alanine
Step 1 of 1: pantoate--beta-alanine ligase (AMP-forming) (EC 6.3.2.1). Genes: panC (FQY79_03905, A0A5C5U3J1)
  (R)-pantoate + beta-alanine + ATP = (R)-pantothenate + AMP + diphosphate + H(+) [RHEA:10912]
